Organism: Radiobacillus deserti. Proteins placed by automatic annotation (unreviewed entries).

Sub-pathway: 5-aminolevulinate from L-glutamyl-tRNA(Glu)
Step 1 of 2: glutamyl-tRNA reductase (EC 1.2.1.70). Genes: hemA (FN924_11585, A0A516KH94)
  (S)-4-amino-5-oxopentanoate + tRNA(Glu) + NADP(+) = L-glutamyl-tRNA(Glu) + NADPH + H(+) [RHEA:12344]
Step 2 of 2: glutamate-1-semialdehyde 2,1-aminomutase (EC 5.4.3.8). Genes: hemL (FN924_03960, A0A516KDE1), hemL (FN924_11560, A0A516KHA3)
  (S)-4-amino-5-oxopentanoate = 5-aminolevulinate [RHEA:14265]

Sub-pathway: coproporphyrinogen-III from 5-aminolevulinate
Step 1 of 4: porphobilinogen synthase (EC 4.2.1.24). Genes: hemB (FN924_11565, A0A516KHC9)
  2 5-aminolevulinate = porphobilinogen + 2 H2O + H(+) [RHEA:24064]
Step 3 of 4: uroporphyrinogen-III synthase (EC 4.2.1.75). Genes: FN924_11570 (A0A516KHB2)
  hydroxymethylbilane = uroporphyrinogen III + H2O [RHEA:18965]
Step 4 of 4: uroporphyrinogen decarboxylase (EC 4.1.1.37). Genes: hemE (FN924_05865, A0A516KEC4)
  uroporphyrinogen III + 4 H(+) = coproporphyrinogen III + 4 CO2 [RHEA:19865]

Pathway: protoporphyrin-IX biosynthesis (porphyrin-containing compound metabolism) in Radiobacillus deserti.
